# Multi-process regulation > Rop-GTPase regulatory system > ROP GTPase effector activities

Organism: Populus trichocarpa
Source: MapMan bin assignment (PLAZA 5.0)

Multi-process regulation > Rop-GTPase regulatory system > ROP GTPase effector activities > GTPase effector (RIP) (3):
LOC18100229, LOC7467606, LOC7491352

Multi-process regulation > Rop-GTPase regulatory system > ROP GTPase effector activities > GTPase effector (RIC) (10):
LOC112325622, LOC18096120, LOC18104238, LOC7462017, LOC7475402, LOC7477611, LOC7479084, LOC7485430, LOC7494739, LOC7496770

Multi-process regulation > Rop-GTPase regulatory system > ROP GTPase effector activities > GTPase effector (BDR) (12):
- LOC7487995 (uncharacterized LOC7487995)
- LOC7469911 (uncharacterized LOC7469911)
- LOC7455671 (uncharacterized LOC7455671)
- LOC7465058 (uncharacterized LOC7465058)
- LOC7462142 (uncharacterized LOC7462142)
- LOC7479506 (uncharacterized LOC7479506)
- LOC7464561 (uncharacterized LOC7464561)
- LOC7469614 (uncharacterized LOC7469614)
- LOC7473159 (uncharacterized LOC7473159)
- LOC18104811 (uncharacterized LOC18104811)
- LOC7490355 (uncharacterized LOC7490355)
- LOC7474527 (uncharacterized LOC7474527)

Identifier: 27.4.5
Parent bin: Multi-process regulation > Rop-GTPase regulatory system
Child terms with annotated genes: Multi-process regulation > Rop-GTPase regulatory system > ROP GTPase effector activities > GTPase effector (RIP) (3); Multi-process regulation > Rop-GTPase regulatory system > ROP GTPase effector activities > GTPase effector (RIC) (10); Multi-process regulation > Rop-GTPase regulatory system > ROP GTPase effector activities > GTPase effector (BDR) (12)
